Pathway: Glycolysis / Gluconeogenesis - Bifidobacterium adolescentis ATCC 15703
KEGG pathway bad00010
Organism: Bifidobacterium adolescentis ATCC 15703 (Prokaryotes > Bacteria > Actinomycetota > Bifidobacterium)
Projected from a reference pathway through KEGG orthologs, so not all of it need apply to this organism.
Class: Metabolism > Carbohydrate metabolism

[Glycolysis, core module involving three-carbon compounds (module M00002, complete in this genome)]
Step 1: Glycerone phosphate <=> D-Glyceraldehyde 3-phosphate. D-Glyceraldehyde 3-phosphate <=> Glycerone phosphate (R01015, EC 5.3.1.1). Catalysed by triosephosphate isomerase (TIM): tpi (BAD_0834).
Step 2: D-Glyceraldehyde 3-phosphate <=> 3-Phospho-D-glyceroyl phosphate. D-Glyceraldehyde 3-phosphate + Orthophosphate + NAD+ <=> 3-Phospho-D-glyceroyl phosphate + NADH + H+ (R01061, EC 1.2.1.12). Catalysed by glyceraldehyde 3-phosphate dehydrogenase (phosphorylating): gap (BAD_1079).
Step 3: 3-Phospho-D-glyceroyl phosphate <=> 3-Phospho-D-glycerate. ATP + 3-Phospho-D-glycerate <=> ADP + 3-Phospho-D-glyceroyl phosphate (R01512, EC 2.7.2.3). Catalysed by phosphoglycerate kinase: pgk (BAD_0835).
Step 4: 3-Phospho-D-glycerate <=> 2-Phospho-D-glycerate. 2-Phospho-D-glycerate <=> 3-Phospho-D-glycerate (R01518, EC 5.4.2.11). Catalysed by 2,3-bisphosphoglycerate-dependent phosphoglycerate mutase: gpm (BAD_0378), BAD_0867.
Step 5: 2-Phospho-D-glycerate <=> Phosphoenolpyruvate. 2-Phospho-D-glycerate <=> Phosphoenolpyruvate + H2O (R00658, EC 4.2.1.11). Catalysed by enolase 1/2/3: eno (BAD_0645).
Step 6: Phosphoenolpyruvate => Pyruvate. ATP + Pyruvate <=> ADP + Phosphoenolpyruvate (R00200, EC 2.7.1.40). Catalysed by pyruvate kinase: pyk (BAD_0678).

[Glycolysis (Embden-Meyerhof pathway), glucose => pyruvate (module M00001, partly present)]
Step 1: alpha-D-Glucose => alpha-D-Glucose 6-phosphate. Polyphosphate + alpha-D-Glucose <=> Polyphosphate + alpha-D-Glucose 6-phosphate (R02189, EC 2.7.1.63). Catalysed by polyphosphate glucokinase: ppgK (BAD_0957).
Step 2: alpha-D-Glucose 6-phosphate <=> D-Fructose 6-phosphate (R13199, EC 5.3.1.9). Catalysed by glucose-6-phosphate isomerase: pgi (BAD_0231).
Step 3: D-Fructose 6-phosphate => D-Fructose 1,6-bisphosphate. Reaction R00756 or R05805. No gene is listed for this step.
Step 4: D-Fructose 1,6-bisphosphate <=> Glycerone phosphate + D-Glyceraldehyde 3-phosphate (R01068, EC 4.1.2.13). Catalysed by fructose-bisphosphate aldolase, class II: fba (BAD_0066).
Step 5: Glycerone phosphate <=> D-Glyceraldehyde 3-phosphate. Reaction R01015 (tpi), as in step 1 of module M00002.
Step 6: D-Glyceraldehyde 3-phosphate <=> 3-Phospho-D-glyceroyl phosphate. Reaction R01061 (gap), as in step 2 of module M00002.
Step 7: 3-Phospho-D-glyceroyl phosphate <=> 3-Phospho-D-glycerate. Reaction R01512 (pgk), as in step 3 of module M00002.
Step 8: 3-Phospho-D-glycerate <=> 2-Phospho-D-glycerate. Reaction R01518 (gpm, BAD_0867), as in step 4 of module M00002.
Step 9: 2-Phospho-D-glycerate <=> Phosphoenolpyruvate. Reaction R00658 (eno), as in step 5 of module M00002.
Step 10: Phosphoenolpyruvate => Pyruvate. Reaction R00200 (pyk), as in step 6 of module M00002.

[Further reactions]
  Enzyme N6-(dihydrolipoyl)lysine <=> Enzyme N6-(lipoyl)lysine. Enzyme N6-(dihydrolipoyl)lysine + NAD+ <=> Enzyme N6-(lipoyl)lysine + NADH + H+ (R07618, EC 1.8.1.4). Catalysed by dihydrolipoyl dehydrogenase: pdhD (BAD_0945).
  alpha-D-Glucose <=> beta-D-Glucose (R01602, EC 5.1.3.3). Catalysed by aldose 1-epimerase: BAD_1082.
  beta-D-Glucose => beta-D-Glucose 6-phosphate. Polyphosphate + beta-D-Glucose <=> Polyphosphate + beta-D-Glucose 6-phosphate (R02187, EC 2.7.1.63). Catalysed by polyphosphate glucokinase: ppgK.
  alpha-D-Glucose 6-phosphate <=> beta-D-Glucose 6-phosphate (R02739, EC 5.3.1.9). Catalysed by glucose-6-phosphate isomerase: pgi.
  alpha-D-Glucose 6-phosphate <=> beta-D-Fructose 6-phosphate (R02740, EC 5.3.1.9). Catalysed by glucose-6-phosphate isomerase: pgi.
  (S)-Lactate <=> Pyruvate. (S)-Lactate + NAD+ <=> Pyruvate + NADH + H+ (R00703, EC 1.1.1.27). Catalysed by L-lactate dehydrogenase: ldh2 (BAD_1117).
  Ethanol <=> Acetaldehyde. Ethanol + NAD+ <=> Acetaldehyde + NADH + H+ (R00754, EC 1.1.1.1). Catalysed by acetaldehyde dehydrogenase / alcohol dehydrogenase: BAD_0319.
  D-Glucose 1-phosphate <=> alpha-D-Glucose 6-phosphate (R00959, EC 5.4.2.2). Catalysed by phosphoglucomutase: pgm (BAD_0365).

[Modules complete in this genome]
  Glycolysis, core module involving three-carbon compounds (M00002)
